MapMan bin: RNA processing > pre-mRNA splicing > spliceosome assembly and disassembly > Intron-Lariat Spliceosome (ILS) complex > component STIPL
Species: Eragrostis curvula
Database: MapMan bin assignment (PLAZA 5.0)
Identifier: 16.2.7.3.2
Parent bin: RNA processing > pre-mRNA splicing > spliceosome assembly and disassembly > Intron-Lariat Spliceosome (ILS) complex

Genes assigned to this bin (3):
- EJB05_00413
- EJB05_16755
- EJB05_38789
